One subsystem of Lactobacillus nantensis DSM 16982 (Tjmoutinho/Lactobacillus), a genome-scale metabolic model of Companilactobacillus nantensis: 11 reactions and 18 genes.
The model file names no subsystems; reactions are grouped by the subsystem or pathway that their identifiers have in BiGG, VMH, KEGG or MetaCyc, so a group may be only a fragment of its pathway.

1. UDPglucose 4-epimerase, EC 5.1.3.2
   UDP-glucose <-> UDP-galactose  (cytosol)
   Genes: 1423774_._3_._peg_._2277

2. UTP:alpha-D-galactose-1-phosphate uridylyltransferase, EC 2.7.7.10
   UTP + D-Galactose 1-phosphate <-> PPi + UDP-galactose  (cytosol)
   Genes: 1423774_._3_._peg_._1009 or 1423774_._3_._peg_._299

3. sucrose glucohydrolase, EC 3.2.1.10, 3.2.1.20, 3.2.1.48
   H2O + Sucrose -> D-Glucose + D-Fructose  (cytosol)
   Genes: (1423774_._3_._peg_._1749 or 1423774_._3_._peg_._202) or 1423774_._3_._peg_._106 or 1423774_._3_._peg_._1450

4. Lactose 6-phosphate 6-phosphogalactohydrolase, EC 3.2.1.85
   H2O + Lactose-6-phosphate -> beta-D-Glucose + 6-Phospho-D-galactose  (cytosol)
   Genes: 1423774_._3_._peg_._1650 or 1423774_._3_._peg_._2639

5. D-Galactose 6-phosphate ketol-isomerase, EC 5.3.1.26
   6-Phospho-D-galactose <-> D-Tagatose 6-phosphate  (cytosol)
   Genes: 1423774_._3_._peg_._2623 or 1423774_._3_._peg_._2624

6. UTP:D-Tagatose 6-phosphate 1-phosphotransferase, EC 2.7.1.11
   UTP + D-Tagatose 6-phosphate <-> UDP + H+ + D-Tagatose 1,6-biphosphate  (cytosol)
   Genes: 1423774_._3_._peg_._1494

7. CTP:D-Tagatose 6-phosphate 1-phosphotransferase, EC 2.7.1.11
   CTP + D-Tagatose 6-phosphate <-> H+ + CDP + D-Tagatose 1,6-biphosphate  (cytosol)
   Genes: 1423774_._3_._peg_._1494

8. ATP:D-tagatose-6-phosphate 1-phosphotransferase, EC 2.7.1.11, 2.7.1.144, 2.7.1.56
   ATP + D-Tagatose 6-phosphate <-> ADP + H+ + D-Tagatose 1,6-biphosphate  (cytosol)
   Genes: ((1423774_._3_._peg_._2625 or 1423774_._3_._peg_._981) and 1423774_._3_._peg_._994) or 1423774_._3_._peg_._1007 or 1423774_._3_._peg_._1494 or 1423774_._3_._peg_._298

9. ITP:D-Tagatose 6-phosphate 1-phosphotransferase, EC 2.7.1.11
   ITP + D-Tagatose 6-phosphate <-> H+ + IDP + D-Tagatose 1,6-biphosphate  (cytosol)
   Genes: 1423774_._3_._peg_._1494

10. D-tagatose 1,6-bisphosphate D-glyceraldehyde-3-phosphate-lyase (glycerone-phosphate-forming), EC 4.1.2.40
   D-Tagatose 1,6-biphosphate <-> Glycerone-phosphate + Glyceraldehyde3-phosphate  (cytosol)
   Genes: 1423774_._3_._peg_._2626

11. ATP:D-galactose 1-phosphotransferase, EC 2.7.1.6
   ATP + Galactose <-> ADP + H+ + D-Galactose 1-phosphate  (cytosol)
   Genes: 1423774_._3_._peg_._298

Subsystem: Galactose metabolism